Carbohydrate-active enzymes of one genome, by CAZy family (locus or protein name [GenBank protein]).
Glycoside Hydrolases (GH) in 8 proteins; GlycosylTransferases (GT) in 23 proteins; Polysaccharide Lyases (PL) in 1 proteins; Carbohydrate Esterases (CE) in 1 proteins; Carbohydrate-Binding Modules (CBM) in 5 proteins

GH3
  H3L98_04290 (NagZ) [QMT34211.1]
GH23
  H3L98_06635 [QMT32797.1]
  H3L98_04270 [QMT34209.1]
GH23+CBM50+CBM50+CBM50
  H3L98_05990 [QMT32682.1]
GH102
  H3L98_10165 [QMT33426.1]
GH103
  H3L98_03665 (MltB) [QMT34110.1]
GHnc
  H3L98_03690 [QMT34501.1]
  H3L98_07775 (MltG) [QMT33002.1]
GT2
  H3L98_05415 [QMT34526.1]
  H3L98_09045 [QMT34594.1]
  H3L98_04685 [QMT34280.1]
  H3L98_03980 [QMT34167.1]
GT4
  H3L98_05450 [QMT34411.1]
  H3L98_05470 [QMT34415.1]
  H3L98_05440 [QMT34409.1]
  H3L98_05455 [QMT34412.1]
GT8
  H3L98_05280 [QMT34380.1]
GT9
  H3L98_03150 (WaaC) [QMT34026.1]
  H3L98_09390 (WaaF) [QMT33290.1]
  H3L98_05295 [QMT34383.1]
GT28
  H3L98_05940 (MurG) [QMT32672.1]
GT30
  H3L98_10545 (WaaA) [QMT33494.1]
GT41
  H3L98_06940 [QMT32852.1]
GT51
  H3L98_05515 [QMT34421.1]
  H3L98_05230 (MtgA) [QMT34371.1]
GT52
  H3L98_05405 [QMT34404.1]
GT104
  H3L98_00490 (EarP) [QMT33564.1]
GT119
  H3L98_05945 (FtsW) [QMT32673.1]
  H3L98_08630 (RodA) [QMT33152.1]
GTnc
  H3L98_05410 [QMT34405.1]
  H3L98_05390 (PseG) [QMT34401.1]
PLnc
  H3L98_05465 [QMT34414.1]
CE11
  H3L98_02250 [QMT33874.1]
CBM50
  H3L98_09350 [QMT33282.1]
  H3L98_07770 [QMT34567.1]
  H3L98_01125 (LysM) [QMT33674.1]
  H3L98_00990 [QMT33652.1]

Name of this entry: Conchiformibius steedae DSM 2580.